Reactions with no subsystem in Photobacterium phosphoreum (part 2 of 3)
Subsystem of Photobacterium_phosphoreum_S20_bc16__testmultiplegenomes.RAST.fbamodel (TheMEMOLab/SalmonMicrobialGenomeAtlas_SMGA), a genome-scale metabolic model of Photobacterium phosphoreum. It holds 324 reactions and 267 genes.

reaction | equation | compartment | EC | gene rule | PMID
isohexadecanoyl-CDPdiacylglycerol:sn-glycerol-3-phosphate 3-phosphatidyltransferase | Glycerol-3-phosphate + CDP-1,2-diisohexadecanoylglycerol <-> CMP + Diisohexadecanoylphosphatidylglycerophosphate | cytosol_0 | 2.7.8.5 | Photobacterium_phosphoreum_S20_bc16__testmultiplegenomes.RAST.CDS.3002 | -
isohexadecanoyl-Phosphatidylglycerophosphate phosphohydrolase | H2O + Diisohexadecanoylphosphatidylglycerophosphate -> Phosphate + H+ + Diisohexadecanoylphosphatidylglycerol | cytosol_0 | 3.1.3.27 | Photobacterium_phosphoreum_S20_bc16__testmultiplegenomes.RAST.CDS.1134 or Photobacterium_phosphoreum_S20_bc16__testmultiplegenomes.RAST.CDS.374 | -
Lysophospholipase L2 (2-acylglycerophosphotidate, n-C16:1) | H2O + 2-hexadec-9-enoyl-sn-glycerol 3-phosphate <-> 2 H+ + Glycerol-3-phosphate + hexadecenoate | cytosol_0 | 3.1.1.5 | Photobacterium_phosphoreum_S20_bc16__testmultiplegenomes.RAST.CDS.3598 or Photobacterium_phosphoreum_S20_bc16__testmultiplegenomes.RAST.CDS.3597 or Photobacterium_phosphoreum_S20_bc16__testmultiplegenomes.RAST.CDS.1870 | -
Phosphatidylglycerol synthase (n-C18:0) | Glycerol-3-phosphate + CDP-1,2-dioctadecanoylglycerol <-> CMP + Phosphatidylglycerophosphate dioctadecanoyl | cytosol_0 | 2.7.8.5 | Photobacterium_phosphoreum_S20_bc16__testmultiplegenomes.RAST.CDS.3002 | -
phosphatidylglycerol phosphate phosphatase (n-C18:0) | H2O + Phosphatidylglycerophosphate dioctadecanoyl -> Phosphate + H+ + Phosphatidylglycerol dioctadecanoyl | cytosol_0 | 3.1.3.27 | Photobacterium_phosphoreum_S20_bc16__testmultiplegenomes.RAST.CDS.1134 or Photobacterium_phosphoreum_S20_bc16__testmultiplegenomes.RAST.CDS.374 | -
stearoyl-cardiolipin synthase | 2 Phosphatidylglycerol dioctadecanoyl -> Stearoylcardiolipin (B. subtilis) + Glycerol | cytosol_0 | - | unknown gene | -
glycerol-3-phosphate acyltransferase (C14:0) | Glycerol-3-phosphate + Myristoyl-ACP -> ACP + 1-tetradecanoyl-sn-glycerol 3-phosphate | cytosol_0 | 2.3.1.15 | Photobacterium_phosphoreum_S20_bc16__testmultiplegenomes.RAST.CDS.1897 | -
1-tetradecanoyl-sn-glycerol 3-phosphate O-acyltransferase (n-C14:0) | H+ + Myristoyl-ACP + 1-tetradecanoyl-sn-glycerol 3-phosphate -> ACP + 1,2-ditetradecanoyl-sn-glycerol 3-phosphate | cytosol_0 | 2.3.1.51 | Photobacterium_phosphoreum_S20_bc16__testmultiplegenomes.RAST.CDS.1429 or Photobacterium_phosphoreum_S20_bc16__testmultiplegenomes.RAST.CDS.1428 | -
CDP-diacylglycerol synthetase (n-C14:0) | CTP + 1,2-ditetradecanoyl-sn-glycerol 3-phosphate -> PPi + H+ + CDP-1,2-ditetradecanoylglycerol | cytosol_0 | 2.7.7.41 | Photobacterium_phosphoreum_S20_bc16__testmultiplegenomes.RAST.CDS.2373 | -
Phosphatidylserine syntase (n-C14:0) | L-Serine + CDP-1,2-ditetradecanoylglycerol -> CMP + 2 H+ + phosphatidylserine ditetradecanoyl | cytosol_0 | 2.7.8.8 | Photobacterium_phosphoreum_S20_bc16__testmultiplegenomes.RAST.CDS.1635 | -
Phosphatidylserine decarboxylase (n-C14:0) | 2 H+ + phosphatidylserine ditetradecanoyl -> CO2 + phosphatidylethanolamine ditetradecanoyl | cytosol_0 | 4.1.1.65 | Photobacterium_phosphoreum_S20_bc16__testmultiplegenomes.RAST.CDS.1561 or Photobacterium_phosphoreum_S20_bc16__testmultiplegenomes.RAST.CDS.456 or Photobacterium_phosphoreum_S20_bc16__testmultiplegenomes.RAST.CDS.207 | -
Phosphatidylglycerol synthase (n-C14:0) | Glycerol-3-phosphate + CDP-1,2-ditetradecanoylglycerol <-> CMP + Phosphatidylglycerophosphate ditetradecanoyl | cytosol_0 | 2.7.8.5 | Photobacterium_phosphoreum_S20_bc16__testmultiplegenomes.RAST.CDS.3002 | -
phosphatidylglycerol phosphate phosphatase (n-C14:0) | H2O + Phosphatidylglycerophosphate ditetradecanoyl -> Phosphate + H+ + Phosphatidylglycerol ditetradecanoyl | cytosol_0 | 3.1.3.27 | Photobacterium_phosphoreum_S20_bc16__testmultiplegenomes.RAST.CDS.1134 or Photobacterium_phosphoreum_S20_bc16__testmultiplegenomes.RAST.CDS.374 | -
Lysophospholipase L1 (2-acylglycerophosphotidate, n-C14:0) (periplasm) | H2O + 1-tetradecanoyl-sn-glycerol 3-phosphate <-> H+ + Glycerol-3-phosphate + Myristic acid | cytosol_0 | 3.1.1.5 | Photobacterium_phosphoreum_S20_bc16__testmultiplegenomes.RAST.CDS.3598 or Photobacterium_phosphoreum_S20_bc16__testmultiplegenomes.RAST.CDS.3597 or Photobacterium_phosphoreum_S20_bc16__testmultiplegenomes.RAST.CDS.1870 | -
isotetradecanoyl-glycerol-3-phosphate O-acyltransferase | Glycerol-3-phosphate + fa1coa -> CoA + 1-isotetradecanoyl-sn-glycerol 3-phosphate | cytosol_0 | 2.3.1.15 | Photobacterium_phosphoreum_S20_bc16__testmultiplegenomes.RAST.CDS.1897 | -
myristoyl-glycerol-3-phosphate O-acyltransferase | Glycerol-3-phosphate + Myristoyl-CoA -> CoA + 1-tetradecanoyl-sn-glycerol 3-phosphate | cytosol_0 | 2.3.1.15 | Photobacterium_phosphoreum_S20_bc16__testmultiplegenomes.RAST.CDS.1897 | -
glycerol-3-phosphate acyltransferase (C18:1) | 2 H+ + Glycerol-3-phosphate + Octadecenoyl-ACP -> ACP + 1-octadec-11-enoyl-sn-glycerol 3-phosphate | cytosol_0 | 2.3.1.15 | Photobacterium_phosphoreum_S20_bc16__testmultiplegenomes.RAST.CDS.1897 | -
1-octadec-7-enoyl-sn-glycerol 3-phosphate O-acyltransferase (n-C18:1) | H+ + Octadecenoyl-ACP + 1-octadec-11-enoyl-sn-glycerol 3-phosphate -> ACP + 1,2-dioctadec-11-enoyl-sn-glycerol 3-phosphate | cytosol_0 | 2.3.1.51 | Photobacterium_phosphoreum_S20_bc16__testmultiplegenomes.RAST.CDS.1428 or Photobacterium_phosphoreum_S20_bc16__testmultiplegenomes.RAST.CDS.1429 | -
diacylglycerol kinase (n-C18:1) | ATP + 1,2-Diacyl-sn-glycerol dioctadec-11-enoyl <-> ADP + 1,2-dioctadec-11-enoyl-sn-glycerol 3-phosphate | cytosol_0 | 2.7.1.107 | Photobacterium_phosphoreum_S20_bc16__testmultiplegenomes.RAST.CDS.3944 | -
CDP-diacylglycerol synthetase (n-C18:1) | CTP + 1,2-dioctadec-11-enoyl-sn-glycerol 3-phosphate -> PPi + H+ + CDP-1,2-dioctadec-11-enoylglycerol | cytosol_0 | 2.7.7.41 | Photobacterium_phosphoreum_S20_bc16__testmultiplegenomes.RAST.CDS.2373 | -
Phosphatidylserine syntase (n-C18:1) | L-Serine + CDP-1,2-dioctadec-11-enoylglycerol -> CMP + 2 H+ + phosphatidylserine dioctadec-11-enoyl | cytosol_0 | 2.7.8.8 | Photobacterium_phosphoreum_S20_bc16__testmultiplegenomes.RAST.CDS.1635 | -
Phosphatidylserine decarboxylase (n-C18:1) | 2 H+ + phosphatidylserine dioctadec-11-enoyl -> CO2 + phosphatidylethanolamine dioctadec-11-enoyl | cytosol_0 | 4.1.1.65 | Photobacterium_phosphoreum_S20_bc16__testmultiplegenomes.RAST.CDS.207 or Photobacterium_phosphoreum_S20_bc16__testmultiplegenomes.RAST.CDS.456 or Photobacterium_phosphoreum_S20_bc16__testmultiplegenomes.RAST.CDS.1561 | -
Phosphatidylglycerol synthase (n-C14:1) | Glycerol-3-phosphate + CDP-1,2-ditetradec-7-enoylglycerol <-> CMP + Phosphatidylglycerophosphate ditetradec-7-enoyl | cytosol_0 | 2.7.8.5 | Photobacterium_phosphoreum_S20_bc16__testmultiplegenomes.RAST.CDS.3002 | -
phosphatidylglycerol phosphate phosphatase (n-C14:1) | H2O + Phosphatidylglycerophosphate ditetradec-7-enoyl -> Phosphate + H+ + Phosphatidylglycerol ditetradec-7-enoyl | cytosol_0 | 3.1.3.27 | Photobacterium_phosphoreum_S20_bc16__testmultiplegenomes.RAST.CDS.1134 or Photobacterium_phosphoreum_S20_bc16__testmultiplegenomes.RAST.CDS.374 | -
Lysophospholipase L2 (2-acylglycerophosphotidate, n-C14:0) | H2O + 2-tetradecanoyl-sn-glycerol 3-phosphate <-> 2 H+ + Glycerol-3-phosphate + Myristic acid | cytosol_0 | 3.1.1.5 | Photobacterium_phosphoreum_S20_bc16__testmultiplegenomes.RAST.CDS.3597 or Photobacterium_phosphoreum_S20_bc16__testmultiplegenomes.RAST.CDS.1870 or Photobacterium_phosphoreum_S20_bc16__testmultiplegenomes.RAST.CDS.3598 | -
Glycerophosphodiester phosphodiesterase (Glycerophosphoserine) | H2O + Glycerophosphoserine <-> L-Serine + H+ + Glycerol-3-phosphate | cytosol_0 | 3.1.4.46 | Photobacterium_phosphoreum_S20_bc16__testmultiplegenomes.RAST.CDS.4226 | -
isohexadecanoyl-CDPdiacylglycerol-serine O-phosphatidyltransferase | L-Serine + CDP-1,2-diisohexadecanoylglycerol -> CMP + 2 H+ + Diisohexadecanoylphosphatidylserine | cytosol_0 | 2.7.8.8 | Photobacterium_phosphoreum_S20_bc16__testmultiplegenomes.RAST.CDS.1635 | -
isohexadecanoyl-phosphatidylserine decarboxylase | 2 H+ + Diisohexadecanoylphosphatidylserine -> CO2 + Diisohexadecanoylphosphatidylethanolamine | cytosol_0 | 4.1.1.65 | Photobacterium_phosphoreum_S20_bc16__testmultiplegenomes.RAST.CDS.207 or Photobacterium_phosphoreum_S20_bc16__testmultiplegenomes.RAST.CDS.456 or Photobacterium_phosphoreum_S20_bc16__testmultiplegenomes.RAST.CDS.1561 | -
isotetradecanoyl-CDPdiacylglycerol-serine O-phosphatidyltransferase | L-Serine + CDP-1,2-diisotetradecanoylglycerol -> CMP + 2 H+ + Diisotetradecanoylphosphatidylserine | cytosol_0 | 2.7.8.8 | Photobacterium_phosphoreum_S20_bc16__testmultiplegenomes.RAST.CDS.1635 | -
isotetradecanoyl-phosphatidylserine decarboxylase | 2 H+ + Diisotetradecanoylphosphatidylserine -> CO2 + Diisotetradecanoylphosphatidylethanolamine | cytosol_0 | 4.1.1.65 | Photobacterium_phosphoreum_S20_bc16__testmultiplegenomes.RAST.CDS.207 or Photobacterium_phosphoreum_S20_bc16__testmultiplegenomes.RAST.CDS.1561 or Photobacterium_phosphoreum_S20_bc16__testmultiplegenomes.RAST.CDS.456 | -
Phosphatidylserine syntase (n-C16:1) | L-Serine + CDP-1,2-dihexadec-9-enoylglycerol -> CMP + 2 H+ + phosphatidylserine dihexadec-9-enoyl | cytosol_0 | 2.7.8.8 | Photobacterium_phosphoreum_S20_bc16__testmultiplegenomes.RAST.CDS.1635 | -
Phosphatidylserine decarboxylase (n-C16:1) | 2 H+ + phosphatidylserine dihexadec-9-enoyl -> CO2 + phosphatidylethanolamine dihexadec-9enoyl | cytosol_0 | 4.1.1.65 | Photobacterium_phosphoreum_S20_bc16__testmultiplegenomes.RAST.CDS.207 or Photobacterium_phosphoreum_S20_bc16__testmultiplegenomes.RAST.CDS.456 or Photobacterium_phosphoreum_S20_bc16__testmultiplegenomes.RAST.CDS.1561 | -
anteisopentadecanoyl-CDPdiacylglycerol-serine O-phosphatidyltransferase | L-Serine + CDP-1,2-dianteisopentadecanoylglycerol -> CMP + 2 H+ + Dianteisopentadecanoylphosphatidylserine | cytosol_0 | 2.7.8.8 | Photobacterium_phosphoreum_S20_bc16__testmultiplegenomes.RAST.CDS.1635 | -
anteisopentadecanoyl-phosphatidylserine decarboxylase | 2 H+ + Dianteisopentadecanoylphosphatidylserine -> CO2 + Dianteisopentadecanoylphosphatidylethanolamine | cytosol_0 | 4.1.1.65 | Photobacterium_phosphoreum_S20_bc16__testmultiplegenomes.RAST.CDS.207 or Photobacterium_phosphoreum_S20_bc16__testmultiplegenomes.RAST.CDS.1561 or Photobacterium_phosphoreum_S20_bc16__testmultiplegenomes.RAST.CDS.456 | -
anteisoheptadecanoyl-CDPdiacylglycerol-serine O-phosphatidyltransferase | L-Serine + CDP-1,2-dianteisoheptadecanoylglycerol -> CMP + 2 H+ + Dianteisoheptadecanoylphosphatidylserine | cytosol_0 | 2.7.8.8 | Photobacterium_phosphoreum_S20_bc16__testmultiplegenomes.RAST.CDS.1635 | -
anteisoheptadecanoyl-phosphatidylserine decarboxylase | 2 H+ + Dianteisoheptadecanoylphosphatidylserine -> CO2 + Dianteisoheptadecanoylphosphatidylethanolamine | cytosol_0 | 4.1.1.65 | Photobacterium_phosphoreum_S20_bc16__testmultiplegenomes.RAST.CDS.207 or Photobacterium_phosphoreum_S20_bc16__testmultiplegenomes.RAST.CDS.1561 or Photobacterium_phosphoreum_S20_bc16__testmultiplegenomes.RAST.CDS.456 | -
Phosphatidylserine syntase (n-C18:0) | L-Serine + CDP-1,2-dioctadecanoylglycerol -> CMP + 2 H+ + phosphatidylserine dioctadecanoyl | cytosol_0 | 2.7.8.8 | Photobacterium_phosphoreum_S20_bc16__testmultiplegenomes.RAST.CDS.1635 | -
Phosphatidylserine decarboxylase (n-C18:0) | 2 H+ + phosphatidylserine dioctadecanoyl -> CO2 + phosphatidylethanolamine dioctadecanoyl | cytosol_0 | 4.1.1.65 | Photobacterium_phosphoreum_S20_bc16__testmultiplegenomes.RAST.CDS.456 or Photobacterium_phosphoreum_S20_bc16__testmultiplegenomes.RAST.CDS.1561 or Photobacterium_phosphoreum_S20_bc16__testmultiplegenomes.RAST.CDS.207 | -
Phosphatidylserine syntase (n-C12:0) | L-Serine + CDP-1,2-didodecanoylglycerol -> CMP + 2 H+ + phosphatidylserine didodecanoyl | cytosol_0 | 2.7.8.8 | Photobacterium_phosphoreum_S20_bc16__testmultiplegenomes.RAST.CDS.1635 | -
Phosphatidylserine decarboxylase (n-C12:0) | 2 H+ + phosphatidylserine didodecanoyl -> CO2 + phosphatidylethanolamine didodecanoyl | cytosol_0 | 4.1.1.65 | Photobacterium_phosphoreum_S20_bc16__testmultiplegenomes.RAST.CDS.207 or Photobacterium_phosphoreum_S20_bc16__testmultiplegenomes.RAST.CDS.456 or Photobacterium_phosphoreum_S20_bc16__testmultiplegenomes.RAST.CDS.1561 | -
isopentadecanoyl-CDPdiacylglycerol-serine O-phosphatidyltransferase | L-Serine + CDP-1,2-diisopentadecanoylglycerol -> CMP + 2 H+ + Diisopentadecanoylphosphatidylserine | cytosol_0 | 2.7.8.8 | Photobacterium_phosphoreum_S20_bc16__testmultiplegenomes.RAST.CDS.1635 | -
isopentadecanoyl-phosphatidylserine decarboxylase | 2 H+ + Diisopentadecanoylphosphatidylserine -> CO2 + Diisopentadecanoylphosphatidylethanolamine | cytosol_0 | 4.1.1.65 | Photobacterium_phosphoreum_S20_bc16__testmultiplegenomes.RAST.CDS.456 or Photobacterium_phosphoreum_S20_bc16__testmultiplegenomes.RAST.CDS.1561 or Photobacterium_phosphoreum_S20_bc16__testmultiplegenomes.RAST.CDS.207 | -
isoheptadecanoyl-CDPdiacylglycerol-serine O-phosphatidyltransferase | L-Serine + CDP-1,2-diisoheptadecanoylglycerol -> CMP + 2 H+ + Diisoheptadecanoylphosphatidylserine | cytosol_0 | 2.7.8.8 | Photobacterium_phosphoreum_S20_bc16__testmultiplegenomes.RAST.CDS.1635 | -
isoheptadecanoyl-phosphatidylserine decarboxylase | 2 H+ + Diisoheptadecanoylphosphatidylserine -> CO2 + Diisoheptadecanoylphosphatidylethanolamine | cytosol_0 | 4.1.1.65 | Photobacterium_phosphoreum_S20_bc16__testmultiplegenomes.RAST.CDS.1561 or Photobacterium_phosphoreum_S20_bc16__testmultiplegenomes.RAST.CDS.456 or Photobacterium_phosphoreum_S20_bc16__testmultiplegenomes.RAST.CDS.207 | -
Phosphatidylserine syntase (n-C14:1) | L-Serine + CDP-1,2-ditetradec-7-enoylglycerol -> CMP + 2 H+ + phosphatidylserine ditetradec-7-enoyl | cytosol_0 | 2.7.8.8 | Photobacterium_phosphoreum_S20_bc16__testmultiplegenomes.RAST.CDS.1635 | -
Phosphatidylserine decarboxylase (n-C14:1) | 2 H+ + phosphatidylserine ditetradec-7-enoyl -> CO2 + phosphatidylethanolamine ditetradec-7-enoyl | cytosol_0 | 4.1.1.65 | Photobacterium_phosphoreum_S20_bc16__testmultiplegenomes.RAST.CDS.456 or Photobacterium_phosphoreum_S20_bc16__testmultiplegenomes.RAST.CDS.1561 or Photobacterium_phosphoreum_S20_bc16__testmultiplegenomes.RAST.CDS.207 | -
Phosphatidylserine syntase (n-C16:0) | L-Serine + CDP-1,2-dihexadecanoylglycerol -> CMP + 2 H+ + phosphatidylserine dihexadecanoyl | cytosol_0 | 2.7.8.8 | Photobacterium_phosphoreum_S20_bc16__testmultiplegenomes.RAST.CDS.1635 | -
Phosphatidylserine decarboxylase (n-C16:0) | 2 H+ + phosphatidylserine dihexadecanoyl -> CO2 + phosphatidylethanolamine dihexadecanoyl | cytosol_0 | 4.1.1.65 | Photobacterium_phosphoreum_S20_bc16__testmultiplegenomes.RAST.CDS.207 or Photobacterium_phosphoreum_S20_bc16__testmultiplegenomes.RAST.CDS.456 or Photobacterium_phosphoreum_S20_bc16__testmultiplegenomes.RAST.CDS.1561 | -
anteisoheptadecanoyl-glycerol-3-phosphate O-acyltransferase | Glycerol-3-phosphate + fa12coa -> CoA + 1-anteisoheptadecanoyl-sn-glycerol 3-phosphate | cytosol_0 | 2.3.1.15 | Photobacterium_phosphoreum_S20_bc16__testmultiplegenomes.RAST.CDS.1897 | -
glycerol 3 phosphate acyl coa acyltransferase 16 0 | H+ + Glycerol-3-phosphate + Palmitoyl-CoA -> CoA + 1-hexadecanoyl-sn-glycerol 3-phosphate | cytosol_0 | 2.3.1.15 | Photobacterium_phosphoreum_S20_bc16__testmultiplegenomes.RAST.CDS.1897 | -
anteisoheptadecanoyl-CDPdiacylglycerol:sn-glycerol-3-phosphate 3-phosphatidyltransferase | Glycerol-3-phosphate + CDP-1,2-dianteisoheptadecanoylglycerol <-> CMP + Dianteisoheptadecanoylphosphatidylglycerophosphate | cytosol_0 | 2.7.8.5 | Photobacterium_phosphoreum_S20_bc16__testmultiplegenomes.RAST.CDS.3002 | -
anteisoheptadecanoyl-Phosphatidylglycerophosphate phosphohydrolase | H2O + Dianteisoheptadecanoylphosphatidylglycerophosphate -> Phosphate + H+ + Dianteisoheptadecanoylphosphatidylglycerol | cytosol_0 | 3.1.3.27 | Photobacterium_phosphoreum_S20_bc16__testmultiplegenomes.RAST.CDS.1134 or Photobacterium_phosphoreum_S20_bc16__testmultiplegenomes.RAST.CDS.374 | -
isoheptadecanoyl-CDPdiacylglycerol:sn-glycerol-3-phosphate 3-phosphatidyltransferase | Glycerol-3-phosphate + CDP-1,2-diisoheptadecanoylglycerol <-> CMP + Diisoheptadecanoylphosphatidylglycerophosphate | cytosol_0 | 2.7.8.5 | Photobacterium_phosphoreum_S20_bc16__testmultiplegenomes.RAST.CDS.3002 | -
isoheptadecanoyl-Phosphatidylglycerophosphate phosphohydrolase | H2O + Diisoheptadecanoylphosphatidylglycerophosphate -> Phosphate + H+ + Diisoheptadecanoylphosphatidylglycerol | cytosol_0 | 3.1.3.27 | Photobacterium_phosphoreum_S20_bc16__testmultiplegenomes.RAST.CDS.1134 or Photobacterium_phosphoreum_S20_bc16__testmultiplegenomes.RAST.CDS.374 | -
Lysophospholipase L1 (2-acylglycerophosphotidate, n-C16:1) (periplasm) | H2O + 1-hexadec-9-enoyl-sn-glycerol 3-phosphate <-> 2 H+ + Glycerol-3-phosphate + hexadecenoate | cytosol_0 | 3.1.1.5 | Photobacterium_phosphoreum_S20_bc16__testmultiplegenomes.RAST.CDS.3598 or Photobacterium_phosphoreum_S20_bc16__testmultiplegenomes.RAST.CDS.1870 or Photobacterium_phosphoreum_S20_bc16__testmultiplegenomes.RAST.CDS.3597 | -
isotetradecanoyl-CDPdiacylglycerol:sn-glycerol-3-phosphate 3-phosphatidyltransferase | Glycerol-3-phosphate + CDP-1,2-diisotetradecanoylglycerol <-> CMP + Diisotetradecanoylphosphatidylglycerophosphate | cytosol_0 | 2.7.8.5 | Photobacterium_phosphoreum_S20_bc16__testmultiplegenomes.RAST.CDS.3002 | -
isotetradecanoyl-Phosphatidylglycerophosphate phosphohydrolase | H2O + Diisotetradecanoylphosphatidylglycerophosphate -> Phosphate + H+ + Diisotetradecanoylphosphatidylglycerol | cytosol_0 | 3.1.3.27 | Photobacterium_phosphoreum_S20_bc16__testmultiplegenomes.RAST.CDS.1134 or Photobacterium_phosphoreum_S20_bc16__testmultiplegenomes.RAST.CDS.374 | -
Phosphatidylglycerol synthase (n-C12:0) | Glycerol-3-phosphate + CDP-1,2-didodecanoylglycerol <-> CMP + Phosphatidylglycerophosphate didodecanoyl | cytosol_0 | 2.7.8.5 | Photobacterium_phosphoreum_S20_bc16__testmultiplegenomes.RAST.CDS.3002 | -
phosphatidylglycerol phosphate phosphatase (n-C14:0) | H2O + Phosphatidylglycerophosphate didodecanoyl -> Phosphate + H+ + Phosphatidylglycerol didodecanoyl | cytosol_0 | 3.1.3.27 | Photobacterium_phosphoreum_S20_bc16__testmultiplegenomes.RAST.CDS.1134 or Photobacterium_phosphoreum_S20_bc16__testmultiplegenomes.RAST.CDS.374 | -
Phosphatidylglycerol synthase (n-C16:1) | Glycerol-3-phosphate + CDP-1,2-dihexadec-9-enoylglycerol <-> CMP + Phosphatidylglycerophosphate dihexadec-9-enoyl | cytosol_0 | 2.7.8.5 | Photobacterium_phosphoreum_S20_bc16__testmultiplegenomes.RAST.CDS.3002 | -
phosphatidylglycerol phosphate phosphatase (n-C16:1) | H2O + Phosphatidylglycerophosphate dihexadec-9-enoyl -> Phosphate + H+ + Phosphatidylglycerol dihexadec-9-enoyl | cytosol_0 | 3.1.3.27 | Photobacterium_phosphoreum_S20_bc16__testmultiplegenomes.RAST.CDS.1134 or Photobacterium_phosphoreum_S20_bc16__testmultiplegenomes.RAST.CDS.374 | -
Lysophospholipase L1 (2-acylglycerophosphoglycerol, n-C16:1) (periplasm) | H2O + 1-Acyl-sn-glycero-3-phosphoglycerol hexadec-9-enoyl <-> H+ + Glycerophosphoglycerol + hexadecenoate | cytosol_0 | 3.1.1.5 | Photobacterium_phosphoreum_S20_bc16__testmultiplegenomes.RAST.CDS.1870 or Photobacterium_phosphoreum_S20_bc16__testmultiplegenomes.RAST.CDS.3597 or Photobacterium_phosphoreum_S20_bc16__testmultiplegenomes.RAST.CDS.3598 | -
Glycerophosphodiester phosphodiesterase (Glycerophosphoglycerol) | H2O + Glycerophosphoglycerol -> H+ + Glycerol-3-phosphate + Glycerol | cytosol_0 | 3.1.4.46 | Photobacterium_phosphoreum_S20_bc16__testmultiplegenomes.RAST.CDS.4226 | -
Lysophospholipase L2 (2-acylglycerophosphoglycerol, n-C12:0) | H2O + 2-Acyl-sn-glycero-3-phosphoglycerol dodecanoyl <-> H+ + ddca + Glycerophosphoglycerol | cytosol_0 | 3.1.1.5 | Photobacterium_phosphoreum_S20_bc16__testmultiplegenomes.RAST.CDS.3598 or Photobacterium_phosphoreum_S20_bc16__testmultiplegenomes.RAST.CDS.3597 or Photobacterium_phosphoreum_S20_bc16__testmultiplegenomes.RAST.CDS.1870 | -
Lysophospholipase L1 (2-acylglycerophosphoethanolamine, n-C12:0) (periplasm) | H2O + 1-Acyl-sn-glycero-3-phosphoethanolamine dodecanoyl <-> H+ + Glycerophosphoethanolamine + ddca | cytosol_0 | 3.1.1.5 | Photobacterium_phosphoreum_S20_bc16__testmultiplegenomes.RAST.CDS.1870 or Photobacterium_phosphoreum_S20_bc16__testmultiplegenomes.RAST.CDS.3597 or Photobacterium_phosphoreum_S20_bc16__testmultiplegenomes.RAST.CDS.3598 | -
Lysophospholipase L2 (2-acylglycerophosphoethanolamine, n-C18:1) | H2O + 2-Acyl-sn-glycero-3-phosphoethanolamine octadec-11-enoyl <-> H+ + Glycerophosphoethanolamine + octadecenoate | cytosol_0 | 3.1.1.5 | Photobacterium_phosphoreum_S20_bc16__testmultiplegenomes.RAST.CDS.3598 or Photobacterium_phosphoreum_S20_bc16__testmultiplegenomes.RAST.CDS.1870 or Photobacterium_phosphoreum_S20_bc16__testmultiplegenomes.RAST.CDS.3597 | -
Lysophospholipase L2 (2-acylglycerophosphoethanolamine, n-C18:0) | H2O + 2-Acyl-sn-glycero-3-phosphoethanolamine (n-C18:0) <-> H+ + Glycerophosphoethanolamine + ocdca | cytosol_0 | 3.1.1.5 | Photobacterium_phosphoreum_S20_bc16__testmultiplegenomes.RAST.CDS.1870 or Photobacterium_phosphoreum_S20_bc16__testmultiplegenomes.RAST.CDS.3597 or Photobacterium_phosphoreum_S20_bc16__testmultiplegenomes.RAST.CDS.3598 | -
Lysophospholipase L1 (2-acylglycerophosphoethanolamine, n-C14:0) (periplasm) | H2O + 1-Acyl-sn-glycero-3-phosphoethanolamine tetradecanoyl <-> H+ + Glycerophosphoethanolamine + Myristic acid | cytosol_0 | 3.1.1.5 | Photobacterium_phosphoreum_S20_bc16__testmultiplegenomes.RAST.CDS.1870 or Photobacterium_phosphoreum_S20_bc16__testmultiplegenomes.RAST.CDS.3597 or Photobacterium_phosphoreum_S20_bc16__testmultiplegenomes.RAST.CDS.3598 | -
Lysophospholipase L1 (2-acylglycerophosphoethanolamine, n-C16:0) (periplasm) | H2O + 1-Acyl-sn-glycero-3-phosphoethanolamine hexadecanoyl <-> H+ + Palmitate + Glycerophosphoethanolamine | cytosol_0 | 3.1.1.5 | Photobacterium_phosphoreum_S20_bc16__testmultiplegenomes.RAST.CDS.3598 or Photobacterium_phosphoreum_S20_bc16__testmultiplegenomes.RAST.CDS.3597 or Photobacterium_phosphoreum_S20_bc16__testmultiplegenomes.RAST.CDS.1870 | -
Lysophospholipase L1 (2-acylglycerophosphoglycerol, n-C16:0) (periplasm) | H2O + 1-Acyl-sn-glycero-3-phosphoglycerol hexadecanoyl <-> H+ + Palmitate + Glycerophosphoglycerol | cytosol_0 | 3.1.1.5 | Photobacterium_phosphoreum_S20_bc16__testmultiplegenomes.RAST.CDS.1870 or Photobacterium_phosphoreum_S20_bc16__testmultiplegenomes.RAST.CDS.3597 or Photobacterium_phosphoreum_S20_bc16__testmultiplegenomes.RAST.CDS.3598 | -
Lysophospholipase L1 (2-acylglycerophosphoglycerol, n-C18:0) (periplasm) | H2O + 1-Acyl-sn-glycero-3-phosphoglycerol octadecanoyl <-> H+ + ocdca + Glycerophosphoglycerol | cytosol_0 | 3.1.1.5 | Photobacterium_phosphoreum_S20_bc16__testmultiplegenomes.RAST.CDS.3598 or Photobacterium_phosphoreum_S20_bc16__testmultiplegenomes.RAST.CDS.3597 or Photobacterium_phosphoreum_S20_bc16__testmultiplegenomes.RAST.CDS.1870 | -
2-acyl-glycerophospho-ethanolamine acyltransferase (n-C18:0) | ATP + ocdca + 2-Acyl-sn-glycero-3-phosphoethanolamine (n-C18:0) -> PPi + AMP + H+ + phosphatidylethanolamine dioctadecanoyl | cytosol_0 | 2.3.1.40 | Photobacterium_phosphoreum_S20_bc16__testmultiplegenomes.RAST.CDS.2624 or Photobacterium_phosphoreum_S20_bc16__testmultiplegenomes.RAST.CDS.3493 | -
2-acyl-glycerophospho-glycerol acyltransferase (n-C18:0) | ATP + ocdca + 2-Acyl-sn-glycero-3-phosphoglycerol octadecanoyl -> PPi + AMP + H+ + Phosphatidylglycerol dioctadecanoyl | cytosol_0 | 2.3.1.40 | Photobacterium_phosphoreum_S20_bc16__testmultiplegenomes.RAST.CDS.3493 or Photobacterium_phosphoreum_S20_bc16__testmultiplegenomes.RAST.CDS.2624 | -
Phospholipase A1 (phosphatidate, n-C18:0) (periplasm) | H2O + 1,2-dioctadecanoyl-sn-glycerol 3-phosphate <-> H+ + ocdca + 2-octadecanoyl-sn-glycerol 3-phosphate | cytosol_0 | 3.1.1.32 | Photobacterium_phosphoreum_S20_bc16__testmultiplegenomes.RAST.CDS.3631 or Photobacterium_phosphoreum_S20_bc16__testmultiplegenomes.RAST.CDS.2870 | -
Lysophospholipase L2 (2-acylglycerophosphoglycerol, n-C18:0) | H2O + 2-Acyl-sn-glycero-3-phosphoglycerol octadecanoyl <-> H+ + ocdca + Glycerophosphoglycerol | cytosol_0 | 3.1.1.5 | Photobacterium_phosphoreum_S20_bc16__testmultiplegenomes.RAST.CDS.3597 or Photobacterium_phosphoreum_S20_bc16__testmultiplegenomes.RAST.CDS.1870 or Photobacterium_phosphoreum_S20_bc16__testmultiplegenomes.RAST.CDS.3598 | -
Lysophospholipase L1 (2-acylglycerophosphoglycerol, n-C14:1) (periplasm) | H2O + 1-Acyl-sn-glycero-3-phosphoglycerol tetradec-7-enoyl <-> H+ + Glycerophosphoglycerol + tetradecenoate | cytosol_0 | 3.1.1.5 | Photobacterium_phosphoreum_S20_bc16__testmultiplegenomes.RAST.CDS.3598 or Photobacterium_phosphoreum_S20_bc16__testmultiplegenomes.RAST.CDS.3597 or Photobacterium_phosphoreum_S20_bc16__testmultiplegenomes.RAST.CDS.1870 | -
Lysophospholipase L2 (2-acylglycerophosphoglycerol, n-C14:0) | H2O + 2-Acyl-sn-glycero-3-phosphoglycerol tetradecanoyl <-> H+ + Glycerophosphoglycerol + Myristic acid | cytosol_0 | 3.1.1.5 | Photobacterium_phosphoreum_S20_bc16__testmultiplegenomes.RAST.CDS.3597 or Photobacterium_phosphoreum_S20_bc16__testmultiplegenomes.RAST.CDS.1870 or Photobacterium_phosphoreum_S20_bc16__testmultiplegenomes.RAST.CDS.3598 | -
Lysophospholipase L2 (2-acylglycerophosphoglycerol, n-C18:1) | H2O + 2-Acyl-sn-glycero-3-phosphoglycerol octadec-11-enoyl <-> H+ + Glycerophosphoglycerol + octadecenoate | cytosol_0 | 3.1.1.5 | Photobacterium_phosphoreum_S20_bc16__testmultiplegenomes.RAST.CDS.1870 or Photobacterium_phosphoreum_S20_bc16__testmultiplegenomes.RAST.CDS.3597 or Photobacterium_phosphoreum_S20_bc16__testmultiplegenomes.RAST.CDS.3598 | -
Lysophospholipase L1 (2-acylglycerophosphoglycerol, n-C12:0) (periplasm) | H2O + 1-Acyl-sn-glycero-3-phosphoglycerol dodecanoyl <-> H+ + ddca + Glycerophosphoglycerol | cytosol_0 | 3.1.1.5 | Photobacterium_phosphoreum_S20_bc16__testmultiplegenomes.RAST.CDS.3598 or Photobacterium_phosphoreum_S20_bc16__testmultiplegenomes.RAST.CDS.1870 or Photobacterium_phosphoreum_S20_bc16__testmultiplegenomes.RAST.CDS.3597 | -
Lysophospholipase L1 (2-acylglycerophosphoglycerol, n-C14:0) (periplasm) | H2O + 1-Acyl-sn-glycero-3-phosphoglycerol tetradecanoyl <-> H+ + Glycerophosphoglycerol + Myristic acid | cytosol_0 | 3.1.1.5 | Photobacterium_phosphoreum_S20_bc16__testmultiplegenomes.RAST.CDS.3598 or Photobacterium_phosphoreum_S20_bc16__testmultiplegenomes.RAST.CDS.1870 or Photobacterium_phosphoreum_S20_bc16__testmultiplegenomes.RAST.CDS.3597 | -
Lysophospholipase L1 (2-acylglycerophosphoglycerol, n-C18:1) (periplasm) | H2O + 1-Acyl-sn-glycero-3-phosphoglycerol octadec-11-enoyl <-> H+ + Glycerophosphoglycerol + octadecenoate | cytosol_0 | 3.1.1.5 | Photobacterium_phosphoreum_S20_bc16__testmultiplegenomes.RAST.CDS.1870 or Photobacterium_phosphoreum_S20_bc16__testmultiplegenomes.RAST.CDS.3597 or Photobacterium_phosphoreum_S20_bc16__testmultiplegenomes.RAST.CDS.3598 | -
Lysophospholipase L2 (2-acylglycerophosphoglycerol, n-C16:1) | H2O + 2-Acyl-sn-glycero-3-phosphoglycerol hexadec-9-enoyl <-> H+ + Glycerophosphoglycerol + hexadecenoate | cytosol_0 | 3.1.1.5 | Photobacterium_phosphoreum_S20_bc16__testmultiplegenomes.RAST.CDS.3598 or Photobacterium_phosphoreum_S20_bc16__testmultiplegenomes.RAST.CDS.1870 or Photobacterium_phosphoreum_S20_bc16__testmultiplegenomes.RAST.CDS.3597 | -
2-acyl-glycerophospho-glycerol acyltransferase (n-C16:1) | ATP + hexadecenoate + 2-Acyl-sn-glycero-3-phosphoglycerol hexadec-9-enoyl -> PPi + AMP + H+ + Phosphatidylglycerol dihexadec-9-enoyl | cytosol_0 | 2.3.1.40 | Photobacterium_phosphoreum_S20_bc16__testmultiplegenomes.RAST.CDS.2624 or Photobacterium_phosphoreum_S20_bc16__testmultiplegenomes.RAST.CDS.3493 | -
fatty-acid--CoA ligase (hexadecenoate), peroxisomal | ATP + CoA + hexadecenoate -> PPi + AMP + Hexadecenoyl-CoA | cytosol_0 | - | Photobacterium_phosphoreum_S20_bc16__testmultiplegenomes.RAST.CDS.860 or Photobacterium_phosphoreum_S20_bc16__testmultiplegenomes.RAST.CDS.858 or Photobacterium_phosphoreum_S20_bc16__testmultiplegenomes.RAST.CDS.3756 or Photobacterium_phosphoreum_S20_bc16__testmultiplegenomes.RAST.CDS.1462 | -
Lysophospholipase L2 (2-acylglycerophosphoethanolamine, n-C16:1) | H2O + 2-Acyl-sn-glycero-3-phosphoethanolamine hexadec-9-enoyl <-> H+ + Glycerophosphoethanolamine + hexadecenoate | cytosol_0 | 3.1.1.5 | Photobacterium_phosphoreum_S20_bc16__testmultiplegenomes.RAST.CDS.1870 or Photobacterium_phosphoreum_S20_bc16__testmultiplegenomes.RAST.CDS.3597 or Photobacterium_phosphoreum_S20_bc16__testmultiplegenomes.RAST.CDS.3598 | -
Lysophospholipase L1 (2-acylglycerophosphoethanolamine, n-C14:1) (periplasm) | H2O + 1-Acyl-sn-glycero-3-phosphoethanolamine tetradec-7-enoyl <-> H+ + Glycerophosphoethanolamine + tetradecenoate | cytosol_0 | 3.1.1.5 | Photobacterium_phosphoreum_S20_bc16__testmultiplegenomes.RAST.CDS.3598 or Photobacterium_phosphoreum_S20_bc16__testmultiplegenomes.RAST.CDS.1870 or Photobacterium_phosphoreum_S20_bc16__testmultiplegenomes.RAST.CDS.3597 | -
2-acyl-glycerophospho-ethanolamine acyltransferase (n-C14:1) | ATP + tetradecenoate + 2-Acyl-sn-glycero-3-phosphoethanolamine tetradec-7-enoyl -> PPi + AMP + H+ + phosphatidylethanolamine ditetradec-7-enoyl | cytosol_0 | 2.3.1.40 | Photobacterium_phosphoreum_S20_bc16__testmultiplegenomes.RAST.CDS.2624 or Photobacterium_phosphoreum_S20_bc16__testmultiplegenomes.RAST.CDS.3493 | -
2-acyl-glycerophospho-glycerol acyltransferase (n-C18:1) | ATP + octadecenoate + 2-Acyl-sn-glycero-3-phosphoglycerol octadec-11-enoyl -> PPi + AMP + H+ + Phosphatidylglycerol dioctadec-11-enoyl | cytosol_0 | 2.3.1.40 | Photobacterium_phosphoreum_S20_bc16__testmultiplegenomes.RAST.CDS.2624 or Photobacterium_phosphoreum_S20_bc16__testmultiplegenomes.RAST.CDS.3493 | -
2-acyl-glycerophospho-ethanolamine acyltransferase (n-C18:1) | ATP + octadecenoate + 2-Acyl-sn-glycero-3-phosphoethanolamine octadec-11-enoyl -> PPi + AMP + H+ + phosphatidylethanolamine dioctadec-11-enoyl | cytosol_0 | 2.3.1.40 | Photobacterium_phosphoreum_S20_bc16__testmultiplegenomes.RAST.CDS.2624 or Photobacterium_phosphoreum_S20_bc16__testmultiplegenomes.RAST.CDS.3493 | -
fatty-acid--CoA ligase (octadecenoate) | ATP + CoA + octadecenoate -> PPi + AMP + Octadecenoyl-CoA | cytosol_0 | - | Photobacterium_phosphoreum_S20_bc16__testmultiplegenomes.RAST.CDS.3756 or Photobacterium_phosphoreum_S20_bc16__testmultiplegenomes.RAST.CDS.860 or Photobacterium_phosphoreum_S20_bc16__testmultiplegenomes.RAST.CDS.858 or Photobacterium_phosphoreum_S20_bc16__testmultiplegenomes.RAST.CDS.1462 | -
DNA replication | -> DNA replication | cytosol_0 | - | (Photobacterium_phosphoreum_S20_bc16__testmultiplegenomes.RAST.CDS.2403 or Photobacterium_phosphoreum_S20_bc16__testmultiplegenomes.RAST.CDS.3484) or (Photobacterium_phosphoreum_S20_bc16__testmultiplegenomes.RAST.CDS.1797 and Photobacterium_phosphoreum_S20_bc16__testmultiplegenomes.RAST.CDS.750 and Photobacterium_phosphoreum_S20_bc16__testmultiplegenomes.RAST.CDS.2383 and Photobacterium_phosphoreum_S20_bc16__testmultiplegenomes.RAST.CDS.2434 and Photobacterium_phosphoreum_S20_bc16__testmultiplegenomes.RAST.CDS.2784 and Photobacterium_phosphoreum_S20_bc16__testmultiplegenomes.RAST.CDS.1986 and Photobacterium_phosphoreum_S20_bc16__testmultiplegenomes.RAST.CDS.766 and Photobacterium_phosphoreum_S20_bc16__testmultiplegenomes.RAST.CDS.1800 and Photobacterium_phosphoreum_S20_bc16__testmultiplegenomes.RAST.CDS.1798 and Photobacterium_phosphoreum_S20_bc16__testmultiplegenomes.RAST.CDS.915 and Photobacterium_phosphoreum_S20_bc16__testmultiplegenomes.RAST.CDS.2078) or Photobacterium_phosphoreum_S20_bc16__testmultiplegenomes.RAST.CDS.70 or Photobacterium_phosphoreum_S20_bc16__testmultiplegenomes.RAST.CDS.1284 or Photobacterium_phosphoreum_S20_bc16__testmultiplegenomes.RAST.CDS.1410 or Photobacterium_phosphoreum_S20_bc16__testmultiplegenomes.RAST.CDS.1455 | -
Sulfate adenyltransferase | H2O + ATP + GTP + Sulfate -> Phosphate + PPi + GDP + H+ + APS | cytosol_0 | - | Photobacterium_phosphoreum_S20_bc16__testmultiplegenomes.RAST.CDS.1512 and Photobacterium_phosphoreum_S20_bc16__testmultiplegenomes.RAST.CDS.1511 | -
O-Succinylbenzoyl-CoA 1,4-dihydroxy-2-naphthoate-lyase | Succinylbenzoyl-CoA -> CoA + 1-4-Dihydroxy-2-naphthoate | cytosol_0 | 4.1.3.36 | Photobacterium_phosphoreum_S20_bc16__testmultiplegenomes.RAST.CDS.397 | -
12-methyl-3-hydroxy-tetra-decanoyl-ACP hydro-lyase | 12-methyl-3-hydroxy-tetra-decanoyl-ACP <-> H2O + 12-methyl-trans-tetra-dec-2-enoyl-ACP | cytosol_0 | 4.2.1.0 | Photobacterium_phosphoreum_S20_bc16__testmultiplegenomes.RAST.CDS.309 | -
P1 P5 bis5 adenosylpentaphosphate nucleotidohydrolase ATP forming | H2O + Bis(5'-adenosyl) pentaphosphate <-> ATP + ADP | cytosol_0 | 3.6.1.61 | Photobacterium_phosphoreum_S20_bc16__testmultiplegenomes.RAST.CDS.1483 | -
8-methyl-3-hydroxy-decanoyl-ACP hydro-lyase | 8-methyl-3-hydroxy-decanoyl-ACP <-> H2O + 8-methyl-trans-dec-2-enoyl-ACP | cytosol_0 | 4.2.1.0 | Photobacterium_phosphoreum_S20_bc16__testmultiplegenomes.RAST.CDS.309 | -
Methyltransferase | S-Adenosyl-L-methionine + Tetrahydropteroyltri-L-glutamate -> S-Adenosyl-homocysteine + H+ + 5-Methyltetrahydropteroyltri-L-glutamate | cytosol_0 | 2.1.1.- | Photobacterium_phosphoreum_S20_bc16__testmultiplegenomes.RAST.CDS.2936 | -
diacylglycerol kinase (n-C14:1) | ATP + 1,2-Diacyl-sn-glycerol ditetradec-7-enoyl -> ADP + 1,2-ditetradec-7-enoyl-sn-glycerol 3-phosphate | cytosol_0 | 2.7.1.107 | Photobacterium_phosphoreum_S20_bc16__testmultiplegenomes.RAST.CDS.3944 | -
CDP-diacylglycerol synthetase (n-C14:1) | CTP + 1,2-ditetradec-7-enoyl-sn-glycerol 3-phosphate -> PPi + H+ + CDP-1,2-ditetradec-7-enoylglycerol | cytosol_0 | 2.7.7.41 | Photobacterium_phosphoreum_S20_bc16__testmultiplegenomes.RAST.CDS.2373 | -
anteisoheptadecanoyl-Diacylglycerol kinase | ATP + 1,2-Dianteisoheptadecanoyl-sn-glycerol <-> ADP + 1,2-dianteisoheptadecanoyl-sn-glycerol 3-phosphate | cytosol_0 | 2.7.1.107 | Photobacterium_phosphoreum_S20_bc16__testmultiplegenomes.RAST.CDS.3944 | -
anteisoheptadecanoyl-phosphatidate cytidylyltransferase | CTP + 1,2-dianteisoheptadecanoyl-sn-glycerol 3-phosphate -> PPi + H+ + CDP-1,2-dianteisoheptadecanoylglycerol | cytosol_0 | 2.7.7.41 | Photobacterium_phosphoreum_S20_bc16__testmultiplegenomes.RAST.CDS.2373 | -
5-methyl-3-hydroxy-hexanoyl-ACP hydro-lyase | 5-methyl-3-hydroxy-hexanoyl-ACP <-> H2O + 5-methyl-trans-hex-2-enoyl-ACP | cytosol_0 | 4.2.1.0 | Photobacterium_phosphoreum_S20_bc16__testmultiplegenomes.RAST.CDS.2379 or Photobacterium_phosphoreum_S20_bc16__testmultiplegenomes.RAST.CDS.309 | -
7-methyl-3-hydroxy-octanoyl-ACP hydro-lyase | 7-methyl-3-hydroxy-octanoyl-ACP <-> H2O + 7-methyl-trans-oct-2-enoyl-ACP | cytosol_0 | 4.2.1.0 | Photobacterium_phosphoreum_S20_bc16__testmultiplegenomes.RAST.CDS.2379 or Photobacterium_phosphoreum_S20_bc16__testmultiplegenomes.RAST.CDS.309 | -
Spermidine acetyltransferase (N8) | Acetyl-CoA + Spermidine -> CoA + H+ + N8-Acetylspermidine | cytosol_0 | 2.3.1.57 | Photobacterium_phosphoreum_S20_bc16__testmultiplegenomes.RAST.CDS.3293 | -
ATP L selenomethione S adenosyltransferase | H2O + ATP + Selenomethionine -> Phosphate + PPi + H+ + Se-Adenosylselenomethionine | cytosol_0 | 2.5.1.6 | Photobacterium_phosphoreum_S20_bc16__testmultiplegenomes.RAST.CDS.2219 | -
NAD kinase (dTTP) | NAD + TTP -> NADP + H+ + dTDP | cytosol_0 | 2.7.1.23 | Photobacterium_phosphoreum_S20_bc16__testmultiplegenomes.RAST.CDS.1233 | -
palmitoyl-lipoteichoic acid synthesis (n=24), linked, N-acetylglucosamine substituted | 24 UDP-N-acetylglucosamine + Palmitoyllipoteichoic acid (n=24), linked, unsubstituted <-> 24 UDP + Palmitoyllipoteichoic acid (n=24), linked, N-acetyl-D-glucosamine | cytosol_0 | 2.7.8.- | Photobacterium_phosphoreum_S20_bc16__testmultiplegenomes.RAST.CDS.1058 | -
methionyl aminopeptidase | H2O + gly-pro-L -> Glycine + L-Proline | cytosol_0 | - | Photobacterium_phosphoreum_S20_bc16__testmultiplegenomes.RAST.CDS.2366 or Photobacterium_phosphoreum_S20_bc16__testmultiplegenomes.RAST.CDS.300 or (Photobacterium_phosphoreum_S20_bc16__testmultiplegenomes.RAST.CDS.1409 or Photobacterium_phosphoreum_S20_bc16__testmultiplegenomes.RAST.CDS.3905) or (Photobacterium_phosphoreum_S20_bc16__testmultiplegenomes.RAST.CDS.1167 or Photobacterium_phosphoreum_S20_bc16__testmultiplegenomes.RAST.CDS.1168) | -
proline oxidase | L-Proline + Ubiquinone-8 -> H+ + 1-Pyrroline-5-carboxylate + Ubiquinol-8 | cytosol_0 | 1.5.1.2 | Photobacterium_phosphoreum_S20_bc16__testmultiplegenomes.RAST.CDS.3834 | -
FACOAL150(anteiso) | ATP + CoA + fa4 -> PPi + AMP + fa4coa | cytosol_0 | 6.2.1.3 | Photobacterium_phosphoreum_S20_bc16__testmultiplegenomes.RAST.CDS.860 or Photobacterium_phosphoreum_S20_bc16__testmultiplegenomes.RAST.CDS.858 or Photobacterium_phosphoreum_S20_bc16__testmultiplegenomes.RAST.CDS.3756 or Photobacterium_phosphoreum_S20_bc16__testmultiplegenomes.RAST.CDS.1462 | -
3-hydroxyacyl-[acyl-carrier-protein] dehydratase (n-C4:0) | (R)-3-Hydroxyacyl-[acyl-carrier protein] <-> H2O + But-2-enoyl-[acyl-carrier protein] | cytosol_0 | 4.2.1.58 | Photobacterium_phosphoreum_S20_bc16__testmultiplegenomes.RAST.CDS.309 | -
isopentadecanoyl-Diacylglycerol kinase | ATP + 1,2-Diisopentadecanoyl-sn-glycerol <-> ADP + 1,2-diisopentadecanoyl-sn-glycerol 3-phosphate | cytosol_0 | 2.7.1.107 | Photobacterium_phosphoreum_S20_bc16__testmultiplegenomes.RAST.CDS.3944 | -
isopentadecanoyl-phosphatidate cytidylyltransferase | CTP + 1,2-diisopentadecanoyl-sn-glycerol 3-phosphate -> PPi + H+ + CDP-1,2-diisopentadecanoylglycerol | cytosol_0 | 2.7.7.41 | Photobacterium_phosphoreum_S20_bc16__testmultiplegenomes.RAST.CDS.2373 | -
anteisopentadecanoyl-lipoteichoic acid synthesis (n=24), linked, N-acetylglucosamine substituted | 24 UDP-N-acetylglucosamine + Anteisopentadecanoyllipoteichoic acid (n=24), linked, unsubstituted <-> 24 UDP + Anteisopentadecanoyllipoteichoic acid (n=24), linked, N-acetyl-D-glucosamine | cytosol_0 | 2.7.8.- | Photobacterium_phosphoreum_S20_bc16__testmultiplegenomes.RAST.CDS.1058 | -